A KEGG organism pathway
Organism: Leminorella richardii (Prokaryotes > Bacteria > Enterobacteria > Leminorella)
Derived from the reference map by orthology, which does not show that the pathway is active here.

[Reaction sequence 1]
Step 1: Acetyl-[acyl-carrier protein] + Malonyl-[acyl-carrier protein] => Acetoacetyl-[acp]. Acetyl-[acyl-carrier protein] + Malonyl-[acyl-carrier protein] <=> Acetoacetyl-[acp] + CO2 + Acyl-carrier protein (R04355, EC 2.3.1.179, 2.3.1.41). Catalysed by 3-oxoacyl-[acyl-carrier-protein] synthase I: fabB (NCTC12151_01161), fabF_3 (NCTC12151_03682); 3-oxoacyl-[acyl-carrier-protein] synthase II: fabF_1 (NCTC12151_01920), fabF_2 (NCTC12151_03679).
Step 2: Acetoacetyl-[acp] <=> (3R)-3-Hydroxybutanoyl-[acyl-carrier protein]. (3R)-3-Hydroxybutanoyl-[acyl-carrier protein] + NADP+ <=> Acetoacetyl-[acp] + NADPH + H+ (R04533, EC 1.1.1.100). Catalysed by 3-oxoacyl-[acyl-carrier protein] reductase: fabG_3 (NCTC12151_00385), fabG_4 (NCTC12151_00584), fabG_5 (NCTC12151_01922), fabG_8 (NCTC12151_03680).
Step 3: (3R)-3-Hydroxybutanoyl-[acyl-carrier protein] <=> But-2-enoyl-[acyl-carrier protein]. (3R)-3-Hydroxybutanoyl-[acyl-carrier protein] <=> But-2-enoyl-[acyl-carrier protein] + H2O (R04428, EC 4.2.1.59). Catalysed by 3-hydroxyacyl-[acyl-carrier protein] dehydratase / trans-2-decenoyl-[acyl-carrier protein] isomerase: fabA (NCTC12151_01484); 3-hydroxyacyl-[acyl-carrier-protein] dehydratase: fabZ_1 (NCTC12151_00726).
Step 4: But-2-enoyl-[acyl-carrier protein] <=> Butyryl-[acp]. Butyryl-[acp] + NAD+ <=> But-2-enoyl-[acyl-carrier protein] + NADH + H+ (R04429, EC 1.3.1.9). Catalysed by enoyl-[acyl-carrier protein] reductase I: fabI (NCTC12151_01878). Alternatively: Butyryl-[acp] + NADP+ <=> But-2-enoyl-[acyl-carrier protein] + NADPH + H+ (R04430, EC 1.3.1.10). Catalysed by enoyl-[acyl-carrier protein] reductase I: fabI.
Step 5: Butyryl-[acp] + Malonyl-[acyl-carrier protein] => 3-Oxohexanoyl-[acp]. Butyryl-[acp] + Malonyl-[acyl-carrier protein] <=> 3-Oxohexanoyl-[acp] + CO2 + Acyl-carrier protein (R04952, EC 2.3.1.179, 2.3.1.41). Catalysed by 3-oxoacyl-[acyl-carrier-protein] synthase I: fabB, fabF_3; 3-oxoacyl-[acyl-carrier-protein] synthase II: fabF_1, fabF_2.
Step 6: 3-Oxohexanoyl-[acp] <=> (3R)-3-Hydroxyhexanoyl-[acyl-carrier protein]. (3R)-3-Hydroxyhexanoyl-[acyl-carrier protein] + NADP+ <=> 3-Oxohexanoyl-[acp] + NADPH + H+ (R04953, EC 1.1.1.100). Catalysed by 3-oxoacyl-[acyl-carrier protein] reductase: fabG_3, fabG_4, fabG_5, fabG_8.
Step 7: (3R)-3-Hydroxyhexanoyl-[acyl-carrier protein] <=> trans-Hex-2-enoyl-[acp]. (3R)-3-Hydroxyhexanoyl-[acyl-carrier protein] <=> trans-Hex-2-enoyl-[acp] + H2O (R04954, EC 4.2.1.59). Catalysed by 3-hydroxyacyl-[acyl-carrier protein] dehydratase / trans-2-decenoyl-[acyl-carrier protein] isomerase: fabA; 3-hydroxyacyl-[acyl-carrier-protein] dehydratase: fabZ_1.
Step 8: trans-Hex-2-enoyl-[acp] <=> Hexanoyl-[acp]. Hexanoyl-[acp] + NAD+ <=> trans-Hex-2-enoyl-[acp] + NADH + H+ (R04955, EC 1.3.1.9). Catalysed by enoyl-[acyl-carrier protein] reductase I: fabI. Alternatively: Hexanoyl-[acp] + NADP+ <=> trans-Hex-2-enoyl-[acp] + NADPH + H+ (R04956, EC 1.3.1.10). Catalysed by enoyl-[acyl-carrier protein] reductase I: fabI.
Step 9: Hexanoyl-[acp] + Malonyl-[acyl-carrier protein] => 3-Oxooctanoyl-[acp]. Hexanoyl-[acp] + Malonyl-[acyl-carrier protein] <=> 3-Oxooctanoyl-[acp] + CO2 + Acyl-carrier protein (R04957, EC 2.3.1.179, 2.3.1.41). Catalysed by 3-oxoacyl-[acyl-carrier-protein] synthase I: fabB, fabF_3; 3-oxoacyl-[acyl-carrier-protein] synthase II: fabF_1, fabF_2.
Step 10: 3-Oxooctanoyl-[acp] <=> (3R)-3-Hydroxyoctanoyl-[acyl-carrier protein]. (3R)-3-Hydroxyoctanoyl-[acyl-carrier protein] + NADP+ <=> 3-Oxooctanoyl-[acp] + NADPH + H+ (R04536, EC 1.1.1.100). Catalysed by 3-oxoacyl-[acyl-carrier protein] reductase: fabG_3, fabG_4, fabG_5, fabG_8.
Step 11: (3R)-3-Hydroxyoctanoyl-[acyl-carrier protein] <=> trans-Oct-2-enoyl-[acp]. (3R)-3-Hydroxyoctanoyl-[acyl-carrier protein] <=> trans-Oct-2-enoyl-[acp] + H2O (R04537, EC 4.2.1.59). Catalysed by 3-hydroxyacyl-[acyl-carrier protein] dehydratase / trans-2-decenoyl-[acyl-carrier protein] isomerase: fabA; 3-hydroxyacyl-[acyl-carrier-protein] dehydratase: fabZ_1.
Step 12: trans-Oct-2-enoyl-[acp] <=> Octanoyl-[acp]. Octanoyl-[acp] + NAD+ <=> trans-Oct-2-enoyl-[acp] + NADH + H+ (R04958, EC 1.3.1.9). Catalysed by enoyl-[acyl-carrier protein] reductase I: fabI. Alternatively: Octanoyl-[acp] + NADP+ <=> trans-Oct-2-enoyl-[acp] + NADPH + H+ (R04959, EC 1.3.1.10). Catalysed by enoyl-[acyl-carrier protein] reductase I: fabI.
Step 13: Octanoyl-[acp] + Malonyl-[acyl-carrier protein] => 3-Oxodecanoyl-[acp]. Octanoyl-[acp] + Malonyl-[acyl-carrier protein] <=> 3-Oxodecanoyl-[acp] + CO2 + Acyl-carrier protein (R04960, EC 2.3.1.179, 2.3.1.41). Catalysed by 3-oxoacyl-[acyl-carrier-protein] synthase I: fabB, fabF_3; 3-oxoacyl-[acyl-carrier-protein] synthase II: fabF_1, fabF_2.
Step 14: 3-Oxodecanoyl-[acp] <=> (3R)-3-Hydroxydecanoyl-[acyl-carrier protein]. (3R)-3-Hydroxydecanoyl-[acyl-carrier protein] + NADP+ <=> 3-Oxodecanoyl-[acp] + NADPH (R04534, EC 1.1.1.100). Catalysed by 3-oxoacyl-[acyl-carrier protein] reductase: fabG_3, fabG_4, fabG_5, fabG_8.
Step 15: (3R)-3-Hydroxydecanoyl-[acyl-carrier protein] <=> trans-Dec-2-enoyl-[acp]. (3R)-3-Hydroxydecanoyl-[acyl-carrier protein] <=> trans-Dec-2-enoyl-[acp] + H2O (R04535, EC 4.2.1.59). Catalysed by 3-hydroxyacyl-[acyl-carrier protein] dehydratase / trans-2-decenoyl-[acyl-carrier protein] isomerase: fabA; 3-hydroxyacyl-[acyl-carrier-protein] dehydratase: fabZ_1.
Step 16: trans-Dec-2-enoyl-[acp] <=> Decanoyl-[acp]. Decanoyl-[acp] + NAD+ <=> trans-Dec-2-enoyl-[acp] + NADH + H+ (R04961, EC 1.3.1.9). Catalysed by enoyl-[acyl-carrier protein] reductase I: fabI. Alternatively: Decanoyl-[acp] + NADP+ <=> trans-Dec-2-enoyl-[acp] + NADPH + H+ (R04962, EC 1.3.1.10). Catalysed by enoyl-[acyl-carrier protein] reductase I: fabI.
Step 17: Decanoyl-[acp] + Malonyl-[acyl-carrier protein] => 3-Oxododecanoyl-[acp]. Decanoyl-[acp] + Malonyl-[acyl-carrier protein] <=> 3-Oxododecanoyl-[acp] + CO2 + Acyl-carrier protein (R04963, EC 2.3.1.179, 2.3.1.41). Catalysed by 3-oxoacyl-[acyl-carrier-protein] synthase I: fabB, fabF_3; 3-oxoacyl-[acyl-carrier-protein] synthase II: fabF_1, fabF_2.
Step 18: 3-Oxododecanoyl-[acp] <=> (3R)-3-Hydroxydodecanoyl-[acyl-carrier protein]. (3R)-3-Hydroxydodecanoyl-[acyl-carrier protein] + NADP+ <=> 3-Oxododecanoyl-[acp] + NADPH + H+ (R04964, EC 1.1.1.100). Catalysed by 3-oxoacyl-[acyl-carrier protein] reductase: fabG_3, fabG_4, fabG_5, fabG_8.
Step 19: (3R)-3-Hydroxydodecanoyl-[acyl-carrier protein] <=> trans-Dodec-2-enoyl-[acp]. (3R)-3-Hydroxydodecanoyl-[acyl-carrier protein] <=> trans-Dodec-2-enoyl-[acp] + H2O (R04965, EC 4.2.1.59). Catalysed by 3-hydroxyacyl-[acyl-carrier protein] dehydratase / trans-2-decenoyl-[acyl-carrier protein] isomerase: fabA; 3-hydroxyacyl-[acyl-carrier-protein] dehydratase: fabZ_1.
Step 20: trans-Dodec-2-enoyl-[acp] <=> Dodecanoyl-[acyl-carrier protein]. Dodecanoyl-[acyl-carrier protein] + NAD+ <=> trans-Dodec-2-enoyl-[acp] + NADH + H+ (R04724, EC 1.3.1.9). Catalysed by enoyl-[acyl-carrier protein] reductase I: fabI. Alternatively: Dodecanoyl-[acyl-carrier protein] + NADP+ <=> trans-Dodec-2-enoyl-[acp] + NADPH + H+ (R04725, EC 1.3.1.10). Catalysed by enoyl-[acyl-carrier protein] reductase I: fabI.
Step 21: Dodecanoyl-[acyl-carrier protein] + Malonyl-[acyl-carrier protein] => 3-Oxotetradecanoyl-[acp]. Dodecanoyl-[acyl-carrier protein] + Malonyl-[acyl-carrier protein] <=> 3-Oxotetradecanoyl-[acp] + CO2 + Acyl-carrier protein (R04726, EC 2.3.1.179, 2.3.1.41). Catalysed by 3-oxoacyl-[acyl-carrier-protein] synthase I: fabB, fabF_3; 3-oxoacyl-[acyl-carrier-protein] synthase II: fabF_1, fabF_2.
Step 22: 3-Oxotetradecanoyl-[acp] <=> (3R)-3-Hydroxytetradecanoyl-[acyl-carrier protein]. (3R)-3-Hydroxytetradecanoyl-[acyl-carrier protein] + NADP+ <=> 3-Oxotetradecanoyl-[acp] + NADPH + H+ (R04566, EC 1.1.1.100). Catalysed by 3-oxoacyl-[acyl-carrier protein] reductase: fabG_3, fabG_4, fabG_5, fabG_8.
Step 23: (3R)-3-Hydroxytetradecanoyl-[acyl-carrier protein] <=> trans-Tetradec-2-enoyl-[acp]. (3R)-3-Hydroxytetradecanoyl-[acyl-carrier protein] <=> trans-Tetradec-2-enoyl-[acp] + H2O (R04568, EC 4.2.1.59). Catalysed by 3-hydroxyacyl-[acyl-carrier protein] dehydratase / trans-2-decenoyl-[acyl-carrier protein] isomerase: fabA; 3-hydroxyacyl-[acyl-carrier-protein] dehydratase: fabZ_1.
Step 24: trans-Tetradec-2-enoyl-[acp] <=> Tetradecanoyl-[acp]. Tetradecanoyl-[acp] + NAD+ <=> trans-Tetradec-2-enoyl-[acp] + NADH + H+ (R04966, EC 1.3.1.9). Catalysed by enoyl-[acyl-carrier protein] reductase I: fabI. Alternatively: Tetradecanoyl-[acp] + NADP+ <=> trans-Tetradec-2-enoyl-[acp] + NADPH + H+ (R04967, EC 1.3.1.10). Catalysed by enoyl-[acyl-carrier protein] reductase I: fabI.
Step 25: Tetradecanoyl-[acp] + Malonyl-[acyl-carrier protein] => 3-Oxohexadecanoyl-[acp]. Tetradecanoyl-[acp] + Malonyl-[acyl-carrier protein] <=> 3-Oxohexadecanoyl-[acp] + CO2 + Acyl-carrier protein (R04968, EC 2.3.1.179, 2.3.1.41). Catalysed by 3-oxoacyl-[acyl-carrier-protein] synthase I: fabB, fabF_3; 3-oxoacyl-[acyl-carrier-protein] synthase II: fabF_1, fabF_2.
Step 26: 3-Oxohexadecanoyl-[acp] <=> (3R)-3-Hydroxypalmitoyl-[acyl-carrier protein]. (3R)-3-Hydroxypalmitoyl-[acyl-carrier protein] + NADP+ <=> 3-Oxohexadecanoyl-[acp] + NADPH + H+ (R04543, EC 1.1.1.100). Catalysed by 3-oxoacyl-[acyl-carrier protein] reductase: fabG_3, fabG_4, fabG_5, fabG_8.
Step 27: (3R)-3-Hydroxypalmitoyl-[acyl-carrier protein] <=> trans-Hexadec-2-enoyl-[acp]. (3R)-3-Hydroxypalmitoyl-[acyl-carrier protein] <=> trans-Hexadec-2-enoyl-[acp] + H2O (R04544, EC 4.2.1.59). Catalysed by 3-hydroxyacyl-[acyl-carrier protein] dehydratase / trans-2-decenoyl-[acyl-carrier protein] isomerase: fabA; 3-hydroxyacyl-[acyl-carrier-protein] dehydratase: fabZ_1.
Step 28: trans-Hexadec-2-enoyl-[acp] <=> Hexadecanoyl-[acp]. Hexadecanoyl-[acp] + NAD+ <=> trans-Hexadec-2-enoyl-[acp] + NADH + H+ (R04969, EC 1.3.1.9). Catalysed by enoyl-[acyl-carrier protein] reductase I: fabI. Alternatively: Hexadecanoyl-[acp] + NADP+ <=> trans-Hexadec-2-enoyl-[acp] + NADPH + H+ (R04970, EC 1.3.1.10). Catalysed by enoyl-[acyl-carrier protein] reductase I: fabI.

[Reaction sequence 2 (genes listed for only part of it)]
Step 1: Acetyl-CoA <=> Malonyl-CoA. ATP + Acetyl-CoA + HCO3- <=> ADP + Orthophosphate + Malonyl-CoA (R00742, EC 6.4.1.2). Catalysed by acetyl-CoA carboxylase, biotin carboxylase subunit: accC (NCTC12151_02963); acetyl-CoA carboxylase carboxyl transferase subunit alpha: accA (NCTC12151_00731); acetyl-CoA carboxylase carboxyl transferase subunit beta: accD (NCTC12151_02324); acetyl-CoA carboxylase biotin carboxyl carrier protein: accB (NCTC12151_02962).
Step 2: Malonyl-CoA => Malonyl-[acyl-carrier protein]. Malonyl-CoA + Acyl-carrier protein <=> CoA + Malonyl-[acyl-carrier protein] (R01626, EC 2.3.1.39). Catalysed by [acyl-carrier-protein] S-malonyltransferase: fabD (NCTC12151_01923).
Step 3: From the substrate of step 1: Acetyl-CoA => Acetyl-[acyl-carrier protein]. Reaction R01624. No gene is listed for this step.
Step 4: Acetyl-[acyl-carrier protein] + Malonyl-[acyl-carrier protein] => Acetoacetyl-[acp]. Reaction R04355 (fabB, fabF_3, fabF_1, fabF_2), as in step 1 of reaction sequence 1.
Alternative to steps 3-4: Acetyl-CoA + Malonyl-[acyl-carrier protein] => Acetoacetyl-[acp]. Acetyl-CoA + Malonyl-[acyl-carrier protein] <=> Acetoacetyl-[acp] + CoA + CO2 (R10707, EC 2.3.1.180). Catalysed by 3-oxoacyl-[acyl-carrier-protein] synthase III: fabH_1 (NCTC12151_00620), fabH_2 (NCTC12151_01924).

[Further reactions]
Hexadecanoic acid => Palmitoyl-CoA. ATP + Hexadecanoic acid + CoA <=> AMP + Palmitoyl-CoA + Diphosphate (R01280, EC 6.2.1.3). Catalysed by long-chain-fatty-acid---CoA ligase: fadD_1 (NCTC12151_00388), fadD_2 (NCTC12151_01969).
Acyl-[acyl-carrier protein] + Malonyl-[acyl-carrier protein] => 3-Oxoacyl-[acyl-carrier protein]. Acyl-[acyl-carrier protein] + Malonyl-[acyl-carrier protein] <=> 3-Oxoacyl-[acyl-carrier protein] + CO2 + Acyl-carrier protein (R02768, EC 2.3.1.179, 2.3.1.41). Catalysed by 3-oxoacyl-[acyl-carrier-protein] synthase I: fabB, fabF_3; 3-oxoacyl-[acyl-carrier-protein] synthase II: fabF_1, fabF_2.
3-Oxoacyl-[acyl-carrier protein] <=> (3R)-3-Hydroxyacyl-[acyl-carrier protein]. (3R)-3-Hydroxyacyl-[acyl-carrier protein] + NADP+ <=> 3-Oxoacyl-[acyl-carrier protein] + NADPH + H+ (R02767, EC 1.1.1.100). Catalysed by 3-oxoacyl-[acyl-carrier protein] reductase: fabG_3, fabG_4, fabG_5, fabG_8.
(3R)-3-Hydroxyacyl-[acyl-carrier protein] <=> trans-2,3-Dehydroacyl-[acyl-carrier protein]. (3R)-3-Hydroxyacyl-[acyl-carrier protein] <=> trans-2,3-Dehydroacyl-[acyl-carrier protein] + H2O (R10208, EC 4.2.1.59). Catalysed by 3-hydroxyacyl-[acyl-carrier protein] dehydratase / trans-2-decenoyl-[acyl-carrier protein] isomerase: fabA; 3-hydroxyacyl-[acyl-carrier-protein] dehydratase: fabZ_1.
trans-2,3-Dehydroacyl-[acyl-carrier protein] <=> Acyl-[acyl-carrier protein]. Acyl-[acyl-carrier protein] + NAD+ <=> trans-2,3-Dehydroacyl-[acyl-carrier protein] + NADH + H+ (R01403, EC 1.3.1.9). Catalysed by enoyl-[acyl-carrier protein] reductase I: fabI.
trans-2,3-Dehydroacyl-[acyl-carrier protein] <=> Acyl-[acyl-carrier protein]. Acyl-[acyl-carrier protein] + NADP+ <=> trans-2,3-Dehydroacyl-[acyl-carrier protein] + NADPH + H+ (R01404, EC 1.3.1.10). Catalysed by enoyl-[acyl-carrier protein] reductase I: fabI.
Hexadecanoyl-[acp] + Malonyl-[acyl-carrier protein] => 3-Oxostearoyl-[acp]. Hexadecanoyl-[acp] + Malonyl-[acyl-carrier protein] <=> 3-Oxostearoyl-[acp] + Acyl-carrier protein + CO2 (R07762, EC 2.3.1.179, 2.3.1.41). Catalysed by 3-oxoacyl-[acyl-carrier-protein] synthase I: fabB, fabF_3; 3-oxoacyl-[acyl-carrier-protein] synthase II: fabF_1, fabF_2.
3-Oxostearoyl-[acp] <=> (3R)-3-Hydroxyoctadecanoyl-[acyl-carrier protein]. 3-Oxostearoyl-[acp] + NADPH + H+ <=> (3R)-3-Hydroxyoctadecanoyl-[acyl-carrier protein] + NADP+ (R07763, EC 1.1.1.100). Catalysed by 3-oxoacyl-[acyl-carrier protein] reductase: fabG_3, fabG_4, fabG_5, fabG_8.
(3R)-3-Hydroxyoctadecanoyl-[acyl-carrier protein] <=> (2E)-Octadecenoyl-[acp]. (3R)-3-Hydroxyoctadecanoyl-[acyl-carrier protein] <=> (2E)-Octadecenoyl-[acp] + H2O (R07764, EC 2.3.1.-, 4.2.1.-). Catalysed by 3-hydroxyacyl-[acyl-carrier-protein] dehydratase: fabZ_1.
(2E)-Octadecenoyl-[acp] <=> Octadecanoyl-[acyl-carrier protein]. (2E)-Octadecenoyl-[acp] + NADH + H+ <=> Octadecanoyl-[acyl-carrier protein] + NAD+ (R07765, EC 1.3.1.9). Catalysed by enoyl-[acyl-carrier protein] reductase I: fabI.
trans-Dec-2-enoyl-[acp] <=> cis-Dec-3-enoyl-[acp] (R07639, EC 5.3.3.14). Catalysed by 3-hydroxyacyl-[acyl-carrier protein] dehydratase / trans-2-decenoyl-[acyl-carrier protein] isomerase: fabA.
Long-chain fatty acid => Long-chain acyl-CoA. ATP + Long-chain fatty acid + CoA <=> AMP + Diphosphate + Long-chain acyl-CoA (R00390, EC 6.2.1.3). Catalysed by long-chain-fatty-acid---CoA ligase: fadD_1, fadD_2.

[Other genes on the map]
acpP_1 (NCTC12151_01921): Fatty acid synthase acyl carrier protein [K02078]
acpP_2 (NCTC12151_03691): Acyl carrier protein [K02078]
NCTC12151_03692: acyl carrier protein [K02078]

The pathway described above: Fatty acid biosynthesis - Leminorella richardii
KEGG pathway lri00061
Class: Metabolism > Lipid metabolism

[Modules complete in this genome]
beta-Oxidation, acyl-CoA synthesis (M00086)
Fatty acid biosynthesis, initiation (M00082)
Fatty acid biosynthesis, elongation (M00083)
